# RNA processing > spliceosome-mediated pre-mRNA splicing > spliceosome-associated non-snRNP factor activities > RNA splicing factor *(SR30/34)

Organism: Solanum tuberosum
Source: MapMan bin assignment (Mercator4 v7, UniTato)

Genes assigned to this bin (4):
- Soltu.DM.01G039520
- Soltu.DM.09G023450
- Soltu.DM.03G021660
- Soltu.DM.06G000520

Identifier: 15.1.6.1
Parent bin: RNA processing > spliceosome-mediated pre-mRNA splicing > spliceosome-associated non-snRNP factor activities
